Organism: Salinimonas sediminis. Proteins placed by automatic annotation (unreviewed entries).

Member: glycine hydroxymethyltransferase (EC 2.1.2.1). Genes: glyA (D0Y50_13030, A0A346NNT4)
  (6R)-5,10-methylene-5,6,7,8-tetrahydrofolate + glycine + H2O = (6S)-5,6,7,8-tetrahydrofolate + L-serine [RHEA:15481]
Member: methylenetetrahydrofolate reductase (NADH) (EC 1.5.1.54); methylenetetrahydrofolate reductase [NAD(P)H] (EC 1.5.1.20). Genes: D0Y50_17220 (A0A346NSR4)
  (6S)-5-methyl-5,6,7,8-tetrahydrofolate + NAD(+) = (6R)-5,10-methylene-5,6,7,8-tetrahydrofolate + NADH + H(+) [RHEA:19821]
Member: methenyltetrahydrofolate cyclohydrolase (EC 3.5.4.9); methylenetetrahydrofolate dehydrogenase (NADP(+)) (EC 1.5.1.5). Genes: folD (D0Y50_13335, A0A346NNY4)
  (6R)-5,10-methenyltetrahydrofolate + H2O = (6R)-10-formyltetrahydrofolate + H(+) [RHEA:23700]
  (6R)-5,10-methylene-5,6,7,8-tetrahydrofolate + NADP(+) = (6R)-5,10-methenyltetrahydrofolate + NADPH [RHEA:22812]

Pathway: tetrahydrofolate interconversion (one-carbon metabolism) in Salinimonas sediminis.
